External stimuli response > temperature > Hsp (heat-shock-responsive protein) families > Hsp100 protein
Galdieria sulphuraria, MapMan bin assignment (Mercator4 X4, Ensembl Plants 39)

Identifier: 26.3.2.1
Parent bin: External stimuli response > temperature > Hsp (heat-shock-responsive protein) families

Genes assigned to this bin (4):
Gasu_03700, Gasu_24310, Gasu_55830, Gasu_40230
